One subsystem of EMBL GEMs Oenococcus kitaharae DSM 17330, a genome-scale metabolic model of Oenococcus kitaharae DSM 17330: 12 reactions and 12 genes.
The model file names no subsystems; reactions are grouped by the subsystem or pathway that their identifiers have in BiGG, VMH, KEGG or MetaCyc, so a group may be only a fragment of its pathway.

1. Aspartate kinase, EC 2.7.2.4
   L-Aspartate + ATP <=> 4-Phospho-L-aspartate + ADP  (cytosol)
   Genes: OKIT_RS00475 [WP_007744348_1]

2. Aspartate-semialdehyde dehydrogenase, EC 1.2.1.11
   L-Aspartate 4-semialdehyde + NADP+ + Phosphate <=> 4-Phospho-L-aspartate + H+ + NADPH  (cytosol)
   Genes: OKIT_RS08190 [WP_007746839_1]

3. L-allo-threonine dehydrogenase, EC 1.1.1.381
   L-Allo-threonine + NADP+ <=> L-2-Amino-3-oxobutanoate + H+ + NADPH  (cytosol)
   Genes: OKIT_RS02055 [WP_007744895_1] or OKIT_RS03435 [WP_007745353_1]

4. Homoserine dehydrogenase (NADPH), EC 1.1.1.3
   L-Homoserine + NADP+ <=> L-Aspartate 4-semialdehyde + H+ + NADPH  (cytosol)
   Genes: OKIT_RS00485 [WP_007744359_1]

5. Dihydrodipicolinate synthase
   L-Aspartate 4-semialdehyde + Pyruvate => 2,3-Dihydrodipicolinate + H+ + 2 H2O  (cytosol)
   Genes: dapA [WP_007746841_1]

6. Dihydrodipicolinate reductase (NADPH), EC 1.3.1.26
   2,3-Dihydrodipicolinate + H+ + NADPH => NADP+ + 2,3,4,5-Tetrahydrodipicolinate  (cytosol)
   Genes: dapB [WP_007746840_1]

7. Tetrahydrodipicolinate succinylase, EC 2.3.1.117
   H2O + Succinyl-CoA + 2,3,4,5-Tetrahydrodipicolinate => CoA + N-Succinyl-2-L-amino-6-oxoheptanedioate  (cytosol)

8. Homoserine kinase, EC 2.7.1.39
   ATP + L-Homoserine => ADP + H+ + O-Phospho-L-homoserine  (cytosol)
   Genes: thrB [WP_007744361_1]

9. Threonine synthase, EC 4.2.3.1
   H2O + O-Phospho-L-homoserine => Phosphate + L-Threonine  (cytosol)
   Genes: thrC [WP_007744356_1]

10. Succinyl-diaminopimelate desuccinylase, EC 3.5.1.18
   H2O + N-Succinyl-LL-2,6-diaminoheptanedioate => LL-2,6-Diaminoheptanedioate + Succinate  (cytosol)
   Genes: OKIT_RS07135 [WP_007746513_1] or pepV [WP_007746674_1]

11. Diaminopimelate epimerase, EC 5.1.1.7
   LL-2,6-Diaminoheptanedioate <=> Meso-2,6-Diaminoheptanedioate  (cytosol)

12. Diaminopimelate decarboxylase, EC 4.1.1.20
   Meso-2,6-Diaminoheptanedioate + H+ => CO2 + L-Lysine  (cytosol)
   Genes: lysA [WP_007746847_1]

Subsystem: Threonine and Lysine Metabolism